EIF5A hypusination in Mesembrinibis cayennensis

Class: Protein modification. Proteins placed by automatic annotation (unreviewed entries).

Member: deoxyhypusine monooxygenase (EC 1.14.99.29). Genes: Dohh (MESCAY_R06292, A0A7L0P505)
  [eIF5A protein]-deoxyhypusine + AH2 + O2 = [eIF5A protein]-hypusine + A + H2O [RHEA:14101]
